Organism: Salvia bowleyana
Source: MapMan bin assignment (PLAZA 5.0)

Genes assigned to this bin (1):
- SalBow4G2088

MapMan bin: Vesicle trafficking > Golgi-ER retrograde trafficking > vesicle tethering > DSL1 tethering complex > component MIP2
Identifier: 22.2.3.2.3
Parent bin: Vesicle trafficking > Golgi-ER retrograde trafficking > vesicle tethering > DSL1 tethering complex
